Menaquinone biosynthesis in Pseudokineococcus marinus

Class: Quinol/quinone metabolism. Proteins placed by automatic annotation (unreviewed entries).

Sub-pathway: menaquinol from 1,4-dihydroxy-2-naphthoate
Step 2 of 2: demethylmenaquinone methyltransferase (EC 2.1.1.163). Genes: menG (HLB09_13405, A0A849C349)
  a 2-demethylmenaquinol + S-adenosyl-L-methionine = a menaquinol + S-adenosyl-L-homocysteine + H(+) [RHEA:42640]

Not placed at a step:
Member: 1,4-dihydroxy-2-naphthoyl-CoA synthase (EC 4.1.3.36). Genes: menB (HLB09_13825, A0A849BNC0)
  2-succinylbenzoyl-CoA + H(+) = 1,4-dihydroxy-2-naphthoyl-CoA + H2O [RHEA:26562]
